ZFP69B: predicted functional interactions
Reactome functional interaction network. Organism: Homo sapiens.

ZFP69B has a predicted functional interaction (classifier score) with SCRT1 (0.89), ZBTB18 (0.89), ZBTB3 (0.88), ZFP2 (0.89), ZFP42 (0.89), ZIM3 (0.89), ZKSCAN1 (0.89), ZKSCAN4 (0.89), ZKSCAN5 (0.89), ZKSCAN8 (0.88), ZNF101 (0.91), ZNF114 (0.89), ZNF14 (0.89), ZNF141 (0.88), ZNF157 (0.89), ZNF165 (0.89), ZNF169 (0.89), ZNF18 (0.89), ZNF202 (0.91), ZNF213 (0.89), ZNF215 (0.89), ZNF232 (0.89), ZNF239 (0.89), ZNF263 (0.89), ZNF273 (0.89), ZNF287 (0.89), ZNF32 (0.89), ZNF322 (0.89), ZNF383 (0.91), ZNF394 (0.89), ZNF396 (0.89), ZNF397 (0.89), ZNF398 (0.89), ZNF429 (0.89), ZNF433 (0.89), ZNF436 (0.89), ZNF444 (0.89), ZNF446 (0.89), ZNF449 (0.89), ZNF460 (0.89), ZNF483 (0.89), ZNF486 (0.88), ZNF490 (0.89), ZNF496 (0.89), ZNF500 (0.89), ZNF502 (0.89), ZNF534 (0.89), ZNF597 (0.88), ZNF615 (0.89), ZNF621 (0.89), ZNF625 (0.89), ZNF627 (0.89), ZNF628 (0.89), ZNF652 (0.89), ZNF670 (0.89), ZNF679 (0.89), ZNF681 (0.89), ZNF696 (0.89), ZNF707 (0.89), ZNF83 (0.89), ZNF844 (0.89), ZNF90 (0.88), ZSCAN10 (0.89), ZSCAN16 (0.89), ZSCAN2 (0.89), ZSCAN22 (0.89), ZSCAN23 (0.89), ZSCAN25 (0.89), ZSCAN26 (0.89), ZSCAN29 (0.89), ZSCAN30 (0.89), ZSCAN31 (0.89), ZSCAN32 (0.89), ZSCAN4 (0.91), ZSCAN5A (0.89), ZSCAN5B (0.89), ZSCAN9 (0.89).